A pathway in Canis familiaris.

Steps of the pathway (the order is not curated; it follows the arrows of the diagram):
1. (S)-lactate is converted to Lac-Phe (also taking part, side not shown in the drawing: L-phenylalanine; catalysed by CNDP2; Rhea 66724; PMID 25964343)
2. Lac-Phe -- Lac-Phe (catalysed by ABCC5; Rhea 66720; PMID 25964343, 35705806)

Gene products (2): ABCC5, CNDP2

Small molecules: L-phenylalanine (ChEBI 58095), (S)-lactate (ChEBI 16651), Lac-Phe (ChEBI 167456)

Pathway name: Lac-Phe pathway
Canis familiaris pathway, WikiPathways WP5239
This pathway was inferred from Homo sapiens pathway WP5239.gpml (WP5239_r139982) with a 100.0% conversion rate.
Classified as: signaling pathway; obesity pathway; classic metabolic pathway

Lac-Phe is formed by CNDP2 and exported outside the cell, into the blood circulation by ABCC5. It is linked to food intake and obesity, where it is increased after exercise and suppresses food intake.

References:
- Li VL et al. (2022) An exercise-inducible metabolite that suppresses feeding and obesity. Nature. PMID 35705806
- Jansen RS et al. (2015) N-lactoyl-amino acids are ubiquitous metabolites that originate from CNDP2-mediated reverse proteolysis of lactate and amino acids. Proc Natl Acad Sci U S A. PMID 25964343